Organism: Trochodendron aralioides
Source: MapMan bin assignment (PLAZA 5.0)

Genes assigned to this bin (1):
- TAR623G1127

MapMan bin: Photosynthesis > calvin cycle > sedoheptulose-1,7-bisphosphatase
Identifier: 1.2.8
Parent bin: Photosynthesis > calvin cycle
